LPS core biosynthesis in Alistipes timonensis JC136

Class: Bacterial outer membrane biogenesis. Proteins placed by automatic annotation (unreviewed entries).

Member: lipid IVA 3-deoxy-D-manno-octulosonic acid transferase (EC 2.4.99.12). Genes: SAMN05444145_10929 (A0A1H4F3W1)
  lipid IVA (E. coli) + CMP-3-deoxy-beta-D-manno-octulosonate = alpha-Kdo-(2->6)-lipid IVA (E. coli) + CMP + H(+) [RHEA:28066]
